IMP biosynthesis via salvage pathway in Saitoella complicata NRRL Y-17804

Class: Purine metabolism. Proteins placed by automatic annotation (unreviewed entries).

Other members. Genes: G7K_0216-t1 (A0A0E9N8E6)
